A KEGG organism pathway
Organism: Clostridium novyi (Prokaryotes > Bacteria > Clostridia > Clostridium)
Genes are placed on KEGG's reference pathway by orthology. The organism may not use every step.

## Genes
* NT01CX_1152: germination-specific N-acetylmuramoyl-L-alanine amidase [K01448; EC 3.5.1.28]
* NT01CX_0649: N-acetylmuramoyl-L-alanine amidase [K01448; EC 3.5.1.28]
* NT01CX_0795: N-acetylmuramoyl-L-alanine amidase [K01448; EC 3.5.1.28]
* NT01CX_1515: htrA-like serine protease (with PDZ domain) [K04771; EC 3.4.21.107]
* NT01CX_1508: Lysyl transferase [K14205; EC 2.3.2.3]

The pathway described above: Cationic antimicrobial peptide (CAMP) resistance - Clostridium novyi
KEGG pathway cno01503
Class: Human Diseases > Drug resistance: antimicrobial

Cationic antimicrobial peptides (CAMPs) play an important role in host defense against microbial infection and are key components of the innate immune response. These are found among all classes of life ranging from prokaryotes to humans. In addition to the natural peptides, thousands of synthetic variants have been produced. CAMPs weaken the integrity of the bacterial inner and outer membranes and subsequently kill bacterial cells. On the other hand, bacteria have developed a number of mechanisms against CAMPs. These resistance mechanisms include decreased affinity to CAMPs by substitution of anionic cell surface constituents with cationic molecules; biosynthesis and crosslinking of cell envelope components; external trapping mechanisms that bind or neutralize the CAMPs by direct secretion of proteins, or the release of CAMPs binding molecules from the host cell surface; membrane efflux pumps; and production of peptidases.
